Depurination

Organism: Schizosaccharomyces pombe
Source: Reactome R-SPO-73927; GO: depurination (GO:0045007)

Inferred computationally, by protein orthology, from the curated human pathway; names of forms and residue numbers follow that pathway's proteins.

Evidence (PubMed): 9724657, 8900285

Part of: Base-Excision Repair, AP Site Formation
Contains the pathways:
- Cleavage of the damaged purine

Participating genes (sub-pathways included) (1): myh1